One subsystem of AGORA2 Aggregatibacter segnis 933 AAPH 107 59761 2565235, a genome-scale metabolic model of Aggregatibacter segnis 933 AAPH 107 59761 2565235, version 2.01: 220 reactions.

1. meso-2,6-Diaminoheptanedioate diffusion extracellular to periplasm
   meso-2,6-Diaminoheptanedioate [extracellular space] ⇌ meso-2,6-Diaminoheptanedioate [periplasm]

2. M-diaminopimelic acid ABC transport, periplasmatic
   meso-2,6-Diaminoheptanedioate [periplasm] + ATP [cytosol] + H2O [cytosol] → meso-2,6-Diaminoheptanedioate [cytosol] + ADP [cytosol] + H+ [cytosol] + phosphate [cytosol]

3. N-acetyl-D-glucosamine diffusion extracellular to periplasm
   N-acetyl-D-glucosamine [extracellular space] ⇌ N-acetyl-D-glucosamine [periplasm]

4. N-Acetyl-D-glucosamine transport via PEP:Pyr PTS, periplasmatic
   N-acetyl-D-glucosamine [periplasm] + Phosphoenolpyruvate [cytosol] → N-acetyl-D-glucosamine 6-phosphate(2-) [cytosol] + Pyruvate [cytosol]

5. acetate diffusion extracellular to periplasm
   Acetate [extracellular space] ⇌ Acetate [periplasm]

6. acetate transporter, periplasmatic
   Acetate [periplasm] ⇌ Acetate [cytosol]

7. Adenosylcobalamin diffusion extracellular to periplasm
   Adenosylcobalamin [extracellular space] ⇌ Adenosylcobalamin [periplasm]

8. Adenosylcobalamin transport via ABC system, periplasmatic
   Adenosylcobalamin [periplasm] + ATP [cytosol] + H2O [cytosol] → Adenosylcobalamin [cytosol] + ADP [cytosol] + H+ [cytosol] + phosphate [cytosol]

9. 2-Oxoglutarate diffusion extracellular to periplasm
   2-Oxoglutarate [extracellular space] ⇌ 2-Oxoglutarate [periplasm]

10. 2-oxoglutarate reversible transport via symport, periplasmatic
   2-Oxoglutarate [periplasm] + H+ [periplasm] ⇌ 2-Oxoglutarate [cytosol] + H+ [cytosol]

11. L-alanyl-L-aspartate diffusion extracellular to periplasm
   L-alanyl-L-aspartate [extracellular space] ⇌ L-alanyl-L-aspartate [periplasm]

12. L-alanyl-L-aspartate transport via ABC system, periplasmatic
   L-alanyl-L-aspartate [periplasm] + ATP [cytosol] + H2O [cytosol] → ADP [cytosol] + L-alanyl-L-aspartate [cytosol] + H+ [cytosol] + phosphate [cytosol]

13. L-alanyl-L-glutamine diffusion extracellular to periplasm
   L-alanyl-L-glutamine [extracellular space] ⇌ L-alanyl-L-glutamine [periplasm]

14. L-alanyl-L-glutamine transport via ABC system, periplasmatic
   L-alanyl-L-glutamine [periplasm] + ATP [cytosol] + H2O [cytosol] → ADP [cytosol] + L-alanyl-L-glutamine [cytosol] + H+ [cytosol] + phosphate [cytosol]

15. L-alanyl-L-glutamate diffusion extracellular to periplasm
   L-alanyl-L-glutamate [extracellular space] ⇌ L-alanyl-L-glutamate [periplasm]

16. L-alanyl-L-glutamate transport via ABC system, periplasmatic
   L-alanyl-L-glutamate [periplasm] + ATP [cytosol] + H2O [cytosol] → ADP [cytosol] + L-alanyl-L-glutamate [cytosol] + H+ [cytosol] + phosphate [cytosol]

17. L-alanylglycine diffusion extracellular to periplasm
   L-alanylglycine [extracellular space] ⇌ L-alanylglycine [periplasm]

18. L-alanylglycine transport via ABC system, periplasmatic
   L-alanylglycine [periplasm] + ATP [cytosol] + H2O [cytosol] → ADP [cytosol] + L-alanylglycine [cytosol] + H+ [cytosol] + phosphate [cytosol]

19. L-alanyl-L-histidine diffusion extracellular to periplasm
   L-alanyl-L-histidine [extracellular space] ⇌ L-alanyl-L-histidine [periplasm]

20. L-alanyl-L-histidine transport via ABC system, periplasmatic
   L-alanyl-L-histidine [periplasm] + ATP [cytosol] + H2O [cytosol] → ADP [cytosol] + L-alanyl-L-histidine [cytosol] + H+ [cytosol] + phosphate [cytosol]

21. L-alanyl-L-leucine diffusion extracellular to periplasm
   L-alanyl-L-leucine [extracellular space] ⇌ L-alanyl-L-leucine [periplasm]

22. L-alanyl-L-leucine transport via ABC system, periplasmatic
   L-alanyl-L-leucine [periplasm] + ATP [cytosol] + H2O [cytosol] → ADP [cytosol] + L-alanyl-L-leucine [cytosol] + H+ [cytosol] + phosphate [cytosol]

23. L-alanyl-L-threonine diffusion extracellular to periplasm
   L-alanyl-L-threonine [extracellular space] ⇌ L-alanyl-L-threonine [periplasm]

24. L-alanyl-L-threonine transport via ABC system, periplasmatic
   L-alanyl-L-threonine [periplasm] + ATP [cytosol] + H2O [cytosol] → ADP [cytosol] + L-alanyl-L-threonine [cytosol] + H+ [cytosol] + phosphate [cytosol]

25. L-alanine diffusion extracellular to periplasm
   L-alanine [extracellular space] ⇌ L-alanine [periplasm]

26. L-Alanine Reversible Transport via Proton Symport, periplasmatic
   L-alanine [periplasm] + H+ [periplasm] ⇌ L-alanine [cytosol] + H+ [cytosol]

27. Arbutin diffusion extracellular to periplasm
   Arbutin [extracellular space] ⇌ Arbutin [periplasm]

28. arbutin transport via PEP:Pyr PTS, periplasmatic
   Arbutin [periplasm] + Phosphoenolpyruvate [cytosol] → Arbutin 6-phosphate [cytosol] + Pyruvate [cytosol]

29. L-arginine diffusion extracellular to periplasm
   L-arginine [extracellular space] ⇌ L-arginine [periplasm]

30. L-arginine transport via ABC system, periplasmatic, EC 3.6.3.21
   L-arginine [periplasm] + ATP [cytosol] + H2O [cytosol] → ADP [cytosol] + L-arginine [cytosol] + H+ [cytosol] + phosphate [cytosol]

31. Y+Lat2 Utilized Transport, periplasmatic
   L-arginine [periplasm] + Ornithine [cytosol] ⇌ L-arginine [cytosol] + Ornithine [periplasm]

32. Ornithine diffusion extracellular to periplasm
   Ornithine [extracellular space] ⇌ Ornithine [periplasm]

33. L-asparagine diffusion extracellular to periplasm
   L-asparagine [extracellular space] ⇌ L-asparagine [periplasm]

34. L-asparagine reversible transport via proton symport, periplasmatic
   L-asparagine [periplasm] + H+ [periplasm] ⇌ L-asparagine [cytosol] + H+ [cytosol]

35. L-aspartate diffusion extracellular to periplasm
   L-aspartate [extracellular space] ⇌ L-aspartate [periplasm]

36. L-asparate transport via proton symport (3 H), periplasmatic
   L-aspartate [periplasm] + 3 H+ [periplasm] → L-aspartate [cytosol] + 3 H+ [cytosol]

37. L-aspartate transport in via proton symport, periplasmatic
   L-aspartate [periplasm] + H+ [periplasm] → L-aspartate [cytosol] + H+ [cytosol]

38. calcium(2+) diffusion extracellular to periplasm, EC 3.6.3.8
   calcium(2+) [extracellular space] ⇌ calcium(2+) [periplasm]

39. Calcium transport via proton antiport, irreversible, periplasmatic
   calcium(2+) [periplasm] + H+ [cytosol] → calcium(2+) [cytosol] + H+ [periplasm]

40. Cob(I)alamin diffusion extracellular to periplasm
   Cob(I)alamin [extracellular space] ⇌ Cob(I)alamin [periplasm]

41. Cob(1)alamin transport via ABC system, periplasmatic, EC 3.6.3.33
   ATP [cytosol] + Cob(I)alamin [periplasm] + H2O [cytosol] → ADP [cytosol] + Cob(I)alamin [cytosol] + H+ [cytosol] + phosphate [cytosol]

42. Cob(II)alamin diffusion extracellular to periplasm
   Cob(II)alamin [extracellular space] ⇌ Cob(II)alamin [periplasm]

43. Cob(II)alamin transport via ABC system, periplasmatic
   ATP [cytosol] + Cob(II)alamin [periplasm] + H2O [cytosol] → ADP [cytosol] + Cob(II)alamin [cytosol] + H+ [cytosol] + phosphate [cytosol]

44. Cadmium diffusion extracellular to periplasm
   Cadmium [extracellular space] ⇌ Cadmium [periplasm]

45. cadmium transport out via antiport, reversible, periplasmatic
   Cadmium [cytosol] + H+ [periplasm] + potassium [periplasm] ⇌ Cadmium [periplasm] + H+ [cytosol] + potassium [cytosol]

46. potassium transport via uniport reversible (facilitated diffusion), periplasmatic
   potassium [periplasm] ⇌ potassium [cytosol]

47. potassium proton antiporter irreversible, periplasmatic
   H+ [periplasm] + potassium [cytosol] → H+ [cytosol] + potassium [periplasm]

48. potassium diffusion extracellular to periplasm
   potassium [extracellular space] ⇌ potassium [periplasm]

49. ZN2t4, periplasmatic
   H+ [periplasm] + potassium [periplasm] + Zinc [cytosol] ⇌ H+ [cytosol] + potassium [cytosol] + Zinc [periplasm]

50. Zinc diffusion extracellular to periplasm
   Zinc [extracellular space] ⇌ Zinc [periplasm]

51. zinc transport via ABC system, periplasmatic, EC 3.6.3.5
   ATP [cytosol] + H2O [cytosol] + Zinc [periplasm] → ADP [cytosol] + H+ [cytosol] + phosphate [cytosol] + Zinc [cytosol]

52. L-cysteinylglycine diffusion extracellular to periplasm
   L-cysteinylglycine [extracellular space] ⇌ L-cysteinylglycine [periplasm]

53. L-cysteinylglycine transport via ABC system, periplasmatic
   ATP [cytosol] + L-cysteinylglycine [periplasm] + H2O [cytosol] → ADP [cytosol] + L-cysteinylglycine [cytosol] + H+ [cytosol] + phosphate [cytosol]

54. Choline diffusion extracellular to periplasm
   Choline [extracellular space] ⇌ Choline [periplasm]

55. choline transport via proton symport, reversible, periplasmatic
   Choline [periplasm] + H+ [periplasm] ⇌ Choline [cytosol] + H+ [cytosol]

56. Citrate diffusion extracellular to periplasm
   Citrate [extracellular space] ⇌ Citrate [periplasm]

57. iron (III) dicitrate transport via ABC system, periplasmatic
   ATP [cytosol] + 2 Citrate [periplasm] + Fe3+ [periplasm] + H2O [cytosol] → ADP [cytosol] + 2 Citrate [cytosol] + Fe3+ [cytosol] + H+ [cytosol] + phosphate [cytosol]

58. Chloride diffusion extracellular to periplasm
   Chloride [extracellular space] ⇌ Chloride [periplasm]

59. Major Facilitator(MFS) TCDB:2.A.1.14.6, periplasmatic
   Chloride [periplasm] ⇌ Chloride [cytosol]

60. carbon dioxide diffusion extracellular to periplasm
   CO2 [extracellular space] ⇌ CO2 [periplasm]

61. CO2 Transporter via Diffusion, periplasmatic
   CO2 [periplasm] ⇌ CO2 [cytosol]

62. Co2+ diffusion extracellular to periplasm
   Co2+ [extracellular space] ⇌ Co2+ [periplasm]

63. cobalt transport in/out via permease (no H+), periplasmatic
   Co2+ [cytosol] ⇌ Co2+ [periplasm]

64. cytosine diffusion extracellular to periplasm
   cytosine [extracellular space] ⇌ cytosine [periplasm]

65. cytosine transport in via proton symport, periplasmatic
   cytosine [periplasm] + H+ [periplasm] → cytosine [cytosol] + H+ [cytosol]

66. Cu2+ diffusion extracellular to periplasm
   Cu2+ [extracellular space] ⇌ Cu2+ [periplasm]

67. Copper transport via ABC system, periplasmatic
   ATP [cytosol] + Cu2+ [periplasm] + H2O [cytosol] → ADP [cytosol] + Cu2+ [cytosol] + H+ [cytosol] + phosphate [cytosol]

68. Copper export via ATPase, periplasmatic
   ATP [cytosol] + Cu2+ [cytosol] + H2O [cytosol] → ADP [cytosol] + Cu2+ [periplasm] + H+ [cytosol] + phosphate [cytosol]

69. Fe2+ diffusion extracellular to periplasm
   Fe2+ [extracellular space] ⇌ Fe2+ [periplasm]

70. iron (II) transport via ABC system, periplasmatic
   ATP [cytosol] + Fe2+ [periplasm] + H2O [cytosol] → ADP [cytosol] + Fe2+ [cytosol] + H+ [cytosol] + phosphate [cytosol]

71. Fe3+ diffusion extracellular to periplasm
   Fe3+ [extracellular space] ⇌ Fe3+ [periplasm]

72. iron (III) transport via ABC system, periplasmatic, EC 3.6.3.30
   ATP [cytosol] + Fe3+ [periplasm] + H2O [cytosol] → ADP [cytosol] + Fe3+ [cytosol] + H+ [cytosol] + phosphate [cytosol]

73. Folate diffusion extracellular to periplasm
   Folate [extracellular space] ⇌ Folate [periplasm]

74. FOLt, periplasmatic
   Folate [periplasm] + H+ [periplasm] ⇌ Folate [cytosol] + H+ [cytosol]

75. Formate diffusion extracellular to periplasm
   Formate [extracellular space] ⇌ Formate [periplasm]

76. formate transport in via proton symport, periplasmatic
   Formate [periplasm] + H+ [periplasm] ⇌ Formate [cytosol] + H+ [cytosol]

77. D-Fructose diffusion extracellular to periplasm
   D-Fructose [extracellular space] ⇌ D-Fructose [periplasm]

78. D-fructose transport via PEP:Pyr PTS, periplasmatic
   D-Fructose [periplasm] + Phosphoenolpyruvate [cytosol] → D-Fructose 1-phosphate [cytosol] + Pyruvate [cytosol]

79. Fumarate diffusion extracellular to periplasm
   Fumarate [extracellular space] ⇌ Fumarate [periplasm]

80. fumarate reversible transport via symport, periplasmatic
   Fumarate [periplasm] + H+ [periplasm] ⇌ Fumarate [cytosol] + H+ [cytosol]

81. galactitol diffusion extracellular to periplasm
   galactitol [extracellular space] ⇌ galactitol [periplasm]

82. Galactitol transport via PEP:Pyr PTS, periplasmatic
   galactitol [periplasm] + Phosphoenolpyruvate [cytosol] → Galactitol 1-phosphate [cytosol] + Pyruvate [cytosol]

83. D-Galactose diffusion extracellular to periplasm
   D-Galactose [extracellular space] ⇌ D-Galactose [periplasm]

84. D-galactose transport via ABC system, periplasmatic, EC 3.6.3.17
   ATP [cytosol] + D-Galactose [periplasm] + H2O [cytosol] → ADP [cytosol] + D-Galactose [cytosol] + H+ [cytosol] + phosphate [cytosol]

85. D-Glucosamine diffusion extracellular to periplasm
   D-Glucosamine [extracellular space] ⇌ D-Glucosamine [periplasm]

86. D-glucosamine transport via PEP:Pyr PTS, periplasmatic
   D-Glucosamine [periplasm] + Phosphoenolpyruvate [cytosol] → D-Glucosamine 6-phosphate [cytosol] + Pyruvate [cytosol]

87. D-glucose diffusion extracellular to periplasm
   D-glucose [extracellular space] ⇌ D-glucose [periplasm]

88. D-glucose transport via ABC system, periplasmatic, EC 3.6.3.17
   ATP [cytosol] + D-glucose [periplasm] + H2O [cytosol] → ADP [cytosol] + D-glucose [cytosol] + H+ [cytosol] + phosphate [cytosol]

89. D-glucose transport via PEP:Pyr PTS, periplasmatic
   D-glucose [periplasm] + Phosphoenolpyruvate [cytosol] → D-Glucose 6-phosphate [cytosol] + Pyruvate [cytosol]

90. L-glutamate diffusion extracellular to periplasm
   L-glutamate [extracellular space] ⇌ L-glutamate [periplasm]

91. Na+/glutamate symport (reversible), periplasmatic
   L-glutamate [periplasm] + Sodium [periplasm] ⇌ L-glutamate [cytosol] + Sodium [cytosol]

92. Glycyl-L-asparagine diffusion extracellular to periplasm
   Glycyl-L-asparagine [extracellular space] ⇌ Glycyl-L-asparagine [periplasm]

93. Glycyl-L-asparagine transport via ABC system, periplasmatic
   ATP [cytosol] + Glycyl-L-asparagine [periplasm] + H2O [cytosol] → ADP [cytosol] + Glycyl-L-asparagine [cytosol] + H+ [cytosol] + phosphate [cytosol]

94. Glycyl-L-aspartate diffusion extracellular to periplasm
   Glycyl-L-aspartate [extracellular space] ⇌ Glycyl-L-aspartate [periplasm]

95. Glycyl-L-aspartate transport via ABC system, periplasmatic
   ATP [cytosol] + Glycyl-L-aspartate [periplasm] + H2O [cytosol] → ADP [cytosol] + Glycyl-L-aspartate [cytosol] + H+ [cytosol] + phosphate [cytosol]

96. Glycerol 3-phosphate diffusion extracellular to periplasm
   Glycerol 3-phosphate [extracellular space] ⇌ Glycerol 3-phosphate [periplasm]

97. glycerol-3-phosphate transport in via proton symport, periplasmatic
   Glycerol 3-phosphate [periplasm] + H+ [periplasm] ⇌ Glycerol 3-phosphate [cytosol] + H+ [cytosol]

98. Gly-Cys diffusion extracellular to periplasm
   Gly-Cys [extracellular space] ⇌ Gly-Cys [periplasm]

99. Gly-Cys ABC transporter, periplasmatic
   ATP [cytosol] + Gly-Cys [periplasm] + H2O [cytosol] → ADP [cytosol] + Gly-Cys [cytosol] + H+ [cytosol] + phosphate [cytosol]

100. Glycerol diffusion extracellular to periplasm
   Glycerol [extracellular space] ⇌ Glycerol [periplasm]

101. Glycerol Transport via Channel, periplasmatic
   Glycerol [cytosol] ⇌ Glycerol [periplasm]

102. Glycyl-L-glutamine diffusion extracellular to periplasm
   Glycyl-L-glutamine [extracellular space] ⇌ Glycyl-L-glutamine [periplasm]

103. Glycyl-L-glutamine transport via ABC system, periplasmatic
   ATP [cytosol] + Glycyl-L-glutamine [periplasm] + H2O [cytosol] → ADP [cytosol] + Glycyl-L-glutamine [cytosol] + H+ [cytosol] + phosphate [cytosol]

104. Glycyl-L-glutamate diffusion extracellular to periplasm
   Glycyl-L-glutamate [extracellular space] ⇌ Glycyl-L-glutamate [periplasm]

105. Glycyl-L-glutamate transport via ABC system, periplasmatic
   ATP [cytosol] + Glycyl-L-glutamate [periplasm] + H2O [cytosol] → ADP [cytosol] + Glycyl-L-glutamate [cytosol] + H+ [cytosol] + phosphate [cytosol]

106. Glycylleucine diffusion extracellular to periplasm
   Glycylleucine [extracellular space] ⇌ Glycylleucine [periplasm]

107. Transport of Glycylleucine by the Apical Pept1 Amino Acid Transporters, periplasmatic
   Glycylleucine [periplasm] + H+ [periplasm] → Glycylleucine [cytosol] + H+ [cytosol]

108. Glycyl-L-methionine diffusion extracellular to periplasm
   Glycyl-L-methionine [extracellular space] ⇌ Glycyl-L-methionine [periplasm]

109. Glycyl-L-methionine transport via ABC system, periplasmatic
   ATP [cytosol] + Glycyl-L-methionine [periplasm] + H2O [cytosol] → ADP [cytosol] + Glycyl-L-methionine [cytosol] + H+ [cytosol] + phosphate [cytosol]

110. Glycylphenylalanine diffusion extracellular to periplasm
   Glycylphenylalanine [extracellular space] ⇌ Glycylphenylalanine [periplasm]

111. Glycyl-L-phenylalanine transport via ABC system, periplasmatic
   ATP [cytosol] + Glycylphenylalanine [periplasm] + H2O [cytosol] → ADP [cytosol] + Glycylphenylalanine [cytosol] + H+ [cytosol] + phosphate [cytosol]

112. Glycylproline diffusion extracellular to periplasm
   Glycylproline [extracellular space] ⇌ Glycylproline [periplasm]

113. Glycyl-L-proline transport via ABC system, periplasmatic
   ATP [cytosol] + Glycylproline [periplasm] + H2O [cytosol] → ADP [cytosol] + Glycylproline [cytosol] + H+ [cytosol] + phosphate [cytosol]

114. Glycyl-L-tyrosine diffusion extracellular to periplasm
   Glycyl-L-tyrosine [extracellular space] ⇌ Glycyl-L-tyrosine [periplasm]

115. Glycyl-L-tyrosine transport via ABC system, periplasmatic
   ATP [cytosol] + Glycyl-L-tyrosine [periplasm] + H2O [cytosol] → ADP [cytosol] + Glycyl-L-tyrosine [cytosol] + H+ [cytosol] + phosphate [cytosol]

116. Water diffusion extracellular to periplasm
   H2O [extracellular space] ⇌ H2O [periplasm]

117. H2O Transport via Diffusion, periplasmatic
   H2O [periplasm] ⇌ H2O [cytosol]

118. Hexadecanoate (n-C16:0) diffusion extracellular to periplasm
   Hexadecanoate (n-C16:0) [extracellular space] ⇌ Hexadecanoate (n-C16:0) [periplasm]

119. Hexadecanoate transport via proton symport, periplasmatic
   H+ [periplasm] + Hexadecanoate (n-C16:0) [periplasm] → H+ [cytosol] + Hexadecanoate (n-C16:0) [cytosol]

120. L-histidine diffusion extracellular to periplasm
   L-histidine [extracellular space] ⇌ L-histidine [periplasm]

121. L-histidine reversible transport via proton symport, periplasmatic
   H+ [periplasm] + L-histidine [periplasm] ⇌ H+ [cytosol] + L-histidine [cytosol]

122. Hypoxanthine diffusion extracellular to periplasm
   Hypoxanthine [extracellular space] ⇌ Hypoxanthine [periplasm]

123. Hypoxanthine Transport, periplasmatic
   Hypoxanthine [periplasm] ⇌ Hypoxanthine [cytosol]

124. proton diffusion extracellular to periplasm
   H+ [extracellular space] ⇌ H+ [periplasm]

125. L-isoleucine diffusion extracellular to periplasm
   L-isoleucine [extracellular space] ⇌ L-isoleucine [periplasm]

126. L-isoleucine reversible transport via proton symport, periplasmatic
   H+ [periplasm] + L-isoleucine [periplasm] ⇌ H+ [cytosol] + L-isoleucine [cytosol]

127. D-lactate diffusion extracellular to periplasm
   D-lactate [extracellular space] ⇌ D-lactate [periplasm]

128. D-Lactate Transport via Proton Symport, periplasmatic
   H+ [periplasm] + D-lactate [periplasm] ⇌ H+ [cytosol] + D-lactate [cytosol]

129. L-lactate diffusion extracellular to periplasm
   L-lactate [extracellular space] ⇌ L-lactate [periplasm]

130. L-Lactate Reversible Transport via Proton Symport, periplasmatic
   H+ [periplasm] + L-lactate [periplasm] ⇌ H+ [cytosol] + L-lactate [cytosol]

131. L-leucine diffusion extracellular to periplasm
   L-leucine [extracellular space] ⇌ L-leucine [periplasm]

132. L-leucine reversible transport via proton symport, periplasmatic
   H+ [periplasm] + L-leucine [periplasm] ⇌ H+ [cytosol] + L-leucine [cytosol]

133. Maltose diffusion extracellular to periplasm
   Maltose [extracellular space] ⇌ Maltose [periplasm]

134. maltose transport via ABC system, periplasmatic, EC 3.6.3.19
   ATP [cytosol] + H2O [cytosol] + Maltose [periplasm] → ADP [cytosol] + H+ [cytosol] + Maltose [cytosol] + phosphate [cytosol]

135. maltose transport via PEP:Pyr PTS, periplasmatic
   Maltose [periplasm] + Phosphoenolpyruvate [cytosol] → Maltose 6-phosphate [cytosol] + Pyruvate [cytosol]

136. (S)-malate(2-) diffusion extracellular to periplasm
   L-malate [extracellular space] ⇌ L-malate [periplasm]

137. na1[c]/malate symporter, periplasmatic
   L-malate [periplasm] + Sodium [periplasm] ⇌ L-malate [cytosol] + Sodium [cytosol]

138. L-malate reversible transport via proton symport, periplasmatic
   H+ [periplasm] + L-malate [periplasm] ⇌ H+ [cytosol] + L-malate [cytosol]

139. D-Mannose diffusion extracellular to periplasm
   D-Mannose [extracellular space] ⇌ D-Mannose [periplasm]

140. D-mannose transport via PEP:Pyr PTS, periplasmatic
   D-Mannose [periplasm] + Phosphoenolpyruvate [cytosol] → D-Mannose 6-phosphate [cytosol] + Pyruvate [cytosol]

141. L-methionyl-L-alanine diffusion extracellular to periplasm
   L-methionyl-L-alanine [extracellular space] ⇌ L-methionyl-L-alanine [periplasm]

142. L-methionyl-L-alanine transport via ABC system, periplasmatic
   ATP [cytosol] + H2O [cytosol] + L-methionyl-L-alanine [periplasm] → ADP [cytosol] + H+ [cytosol] + L-methionyl-L-alanine [cytosol] + phosphate [cytosol]

143. L-methionine-R-sulfoxide diffusion extracellular to periplasm
   L-methionine-R-sulfoxide [extracellular space] ⇌ L-methionine-R-sulfoxide [periplasm]

144. L-methionine R-oxide transport via ABC system, periplasmatic
   ATP [cytosol] + H2O [cytosol] + L-methionine-R-sulfoxide [periplasm] → ADP [cytosol] + H+ [cytosol] + L-methionine-R-sulfoxide [cytosol] + phosphate [cytosol]

145. L-Methionine Sulfoxide diffusion extracellular to periplasm
   L-Methionine Sulfoxide [extracellular space] ⇌ L-Methionine Sulfoxide [periplasm]

146. L-methionine S-oxide transport via ABC system, periplasmatic
   ATP [cytosol] + H2O [cytosol] + L-Methionine Sulfoxide [periplasm] → ADP [cytosol] + H+ [cytosol] + L-Methionine Sulfoxide [cytosol] + phosphate [cytosol]

147. D-Methionine diffusion extracellular to periplasm
   D-Methionine [extracellular space] ⇌ D-Methionine [periplasm]

148. D-methionine transport via ABC system, periplasmatic
   ATP [cytosol] + H2O [cytosol] + D-Methionine [periplasm] → ADP [cytosol] + H+ [cytosol] + D-Methionine [cytosol] + phosphate [cytosol]

149. L-methionine diffusion extracellular to periplasm
   L-methionine [extracellular space] ⇌ L-methionine [periplasm]

150. L-methionine transport via ABC system, periplasmatic
   ATP [cytosol] + H2O [cytosol] + L-methionine [periplasm] → ADP [cytosol] + H+ [cytosol] + L-methionine [cytosol] + phosphate [cytosol]

151. magnesium diffusion extracellular to periplasm
   magnesium [extracellular space] ⇌ magnesium [periplasm]

152. magnesium transport via ABC system, periplasmatic
   ATP [cytosol] + H2O [cytosol] + magnesium [periplasm] → ADP [cytosol] + H+ [cytosol] + magnesium [cytosol] + phosphate [cytosol]

153. magnesium transport in/out via permease (no H+), periplasmatic
   magnesium [cytosol] ⇌ magnesium [periplasm]

154. Mn2+ diffusion extracellular to periplasm
   Mn2+ [extracellular space] ⇌ Mn2+ [periplasm]

155. manganese transport via ABC system, periplasmatic
   ATP [cytosol] + H2O [cytosol] + Mn2+ [periplasm] → ADP [cytosol] + H+ [cytosol] + Mn2+ [cytosol] + phosphate [cytosol]

156. D-Mannitol diffusion extracellular to periplasm
   D-Mannitol [extracellular space] ⇌ D-Mannitol [periplasm]

157. mannitol transport via PEP:Pyr PTS, periplasmatic
   D-Mannitol [periplasm] + Phosphoenolpyruvate [cytosol] → D-Mannitol 1-phosphate [cytosol] + Pyruvate [cytosol]

158. Nitrous oxide diffusion extracellular to periplasm
   Nitrous oxide [extracellular space] ⇌ Nitrous oxide [periplasm]

159. Sodium diffusion extracellular to periplasm
   Sodium [extracellular space] ⇌ Sodium [periplasm]

160. sodium transport out via proton antiport, periplasmatic
   H+ [periplasm] + Sodium [cytosol] → H+ [cytosol] + Sodium [periplasm]

161. Transport of Ammonium ion, periplasmatic
   Ammonium [periplasm] ⇌ Ammonium [cytosol]

162. Ammonium diffusion extracellular to periplasm
   Ammonium [extracellular space] ⇌ Ammonium [periplasm]

163. NMN diffusion extracellular to periplasm
   NMN [extracellular space] ⇌ NMN [periplasm]

164. NMN permease, periplasmatic
   NMN [periplasm] → NMN [cytosol]

165. Nitric oxide diffusion extracellular to periplasm
   Nitric oxide [extracellular space] ⇌ Nitric oxide [periplasm]

166. O2 transport in via diffusion, periplasmatic
   O2 [periplasm] → O2 [cytosol]

167. O2 diffusion extracellular to periplasm
   O2 [extracellular space] ⇌ O2 [periplasm]

168. octadecanoate (n-C18:0) diffusion extracellular to periplasm
   octadecanoate (n-C18:0) [extracellular space] ⇌ octadecanoate (n-C18:0) [periplasm]

169. Octadecanoate transport via proton symport, periplasmatic
   H+ [periplasm] + octadecanoate (n-C18:0) [periplasm] → H+ [cytosol] + octadecanoate (n-C18:0) [cytosol]

170. Protoheme diffusion extracellular to periplasm
   Protoheme [extracellular space] ⇌ Protoheme [periplasm]

171. Heme transport via ABC system, periplasmatic
   ATP [cytosol] + H2O [cytosol] + Protoheme [periplasm] → ADP [cytosol] + H+ [cytosol] + Protoheme [cytosol] + phosphate [cytosol]

172. L-phenylalanine diffusion extracellular to periplasm
   L-phenylalanine [extracellular space] ⇌ L-phenylalanine [periplasm]

173. L-phenylalanine reversible transport via proton symport, periplasmatic
   H+ [periplasm] + L-phenylalanine [periplasm] ⇌ H+ [cytosol] + L-phenylalanine [cytosol]

174. Transport of Orthophosphate, periplasmatic
   H+ [periplasm] + phosphate [periplasm] ⇌ H+ [cytosol] + phosphate [cytosol]

175. hydrogenphosphate diffusion extracellular to periplasm
   phosphate [extracellular space] ⇌ phosphate [periplasm]

176. (R)-Pantothenate diffusion extracellular to periplasm
   (R)-Pantothenate [extracellular space] ⇌ (R)-Pantothenate [periplasm]

177. Pantothenate sodium symporter, periplasmatic
   Sodium [periplasm] + (R)-Pantothenate [periplasm] → Sodium [cytosol] + (R)-Pantothenate [cytosol]

178. Diphosphate export via proton symport, periplasmatic
   H+ [cytosol] + Diphosphate [cytosol] → H+ [periplasm] + Diphosphate [periplasm]

179. Diphosphate diffusion extracellular to periplasm
   Diphosphate [extracellular space] ⇌ Diphosphate [periplasm]

180. Phenylpropanoate diffusion extracellular to periplasm
   Phenylpropanoate [extracellular space] ⇌ Phenylpropanoate [periplasm]

181. 3-phenylpropionate transport via proton symport, reversible, periplasmatic
   H+ [periplasm] + Phenylpropanoate [periplasm] ⇌ H+ [cytosol] + Phenylpropanoate [cytosol]

182. L-proline diffusion extracellular to periplasm
   L-proline [extracellular space] ⇌ L-proline [periplasm]

183. proline transporter, periplasmatic
   Sodium [periplasm] + L-proline [periplasm] ⇌ Sodium [cytosol] + L-proline [cytosol]

184. Putrescine diffusion extracellular to periplasm
   Putrescine [extracellular space] ⇌ Putrescine [periplasm]

185. Putrescine-ABC transport, periplasmatic, EC 3.6.3.31
   ATP [cytosol] + H2O [cytosol] + Putrescine [periplasm] → ADP [cytosol] + H+ [cytosol] + phosphate [cytosol] + Putrescine [cytosol]

186. Salicin diffusion extracellular to periplasm
   Salicin [extracellular space] ⇌ Salicin [periplasm]

187. salicin transport via PEP:Pyr PTS, periplasmatic
   Phosphoenolpyruvate [cytosol] + Salicin [periplasm] → Pyruvate [cytosol] + Salicin 6-phosphate [cytosol]

188. D-glucitol diffusion extracellular to periplasm
   D-glucitol [extracellular space] ⇌ D-glucitol [periplasm]

189. D sorbitol transport via PEPPyr PTS, periplasmatic
   Phosphoenolpyruvate [cytosol] + D-glucitol [periplasm] → Pyruvate [cytosol] + D-Sorbitol 6-phosphate [cytosol]

190. L-serine diffusion extracellular to periplasm
   L-serine [extracellular space] ⇌ L-serine [periplasm]

191. L-serine reversible transport via proton symport, periplasmatic
   H+ [periplasm] + L-serine [periplasm] ⇌ H+ [cytosol] + L-serine [cytosol]

192. Siroheme diffusion extracellular to periplasm
   Siroheme [extracellular space] ⇌ Siroheme [periplasm]

193. Siroheme transport via ABC system, periplasmatic
   ATP [cytosol] + H2O [cytosol] + Siroheme [periplasm] → ADP [cytosol] + H+ [cytosol] + phosphate [cytosol] + Siroheme [cytosol]

194. sulfate diffusion extracellular to periplasm
   sulfate [extracellular space] ⇌ sulfate [periplasm]

195. sulfate transport via ABC system, periplasmatic, EC 3.6.3.25
   ATP [cytosol] + H2O [cytosol] + sulfate [periplasm] → ADP [cytosol] + H+ [cytosol] + phosphate [cytosol] + sulfate [cytosol]

196. Spermidine diffusion extracellular to periplasm
   Spermidine [extracellular space] ⇌ Spermidine [periplasm]

197. spermidine transport via ABC system, periplasmatic, EC 3.6.3.31
   ATP [cytosol] + H2O [cytosol] + Spermidine [periplasm] → ADP [cytosol] + H+ [cytosol] + phosphate [cytosol] + Spermidine [cytosol]

198. Succinate diffusion extracellular to periplasm
   Succinate [extracellular space] ⇌ Succinate [periplasm]

199. Succintate transport via proton symport (3 H), periplasmatic
   3 H+ [periplasm] + Succinate [periplasm] → 3 H+ [cytosol] + Succinate [cytosol]

200. succinate transport via proton symport, periplasmatic
   H+ [periplasm] + Succinate [periplasm] ⇌ H+ [cytosol] + Succinate [cytosol]

201. Sucrose diffusion extracellular to periplasm
   Sucrose [extracellular space] ⇌ Sucrose [periplasm]

202. sucrose transport via PEP:Pyr PTS, periplasmatic
   Phosphoenolpyruvate [cytosol] + Sucrose [periplasm] → Pyruvate [cytosol] + Sucrose 6-phosphate [cytosol]

203. Thiamin diffusion extracellular to periplasm
   Thiamin [extracellular space] ⇌ Thiamin [periplasm]

204. thiamine transport via ABC system, periplasmatic
   ATP [cytosol] + H2O [cytosol] + Thiamin [periplasm] → ADP [cytosol] + H+ [cytosol] + phosphate [cytosol] + Thiamin [cytosol]

205. Trehalose diffusion extracellular to periplasm
   Trehalose [extracellular space] ⇌ Trehalose [periplasm]

206. trehalose transport via PEP:Pyr PTS, periplasmatic, EC 2.7.1.69
   Phosphoenolpyruvate [cytosol] + Trehalose [periplasm] → Pyruvate [cytosol] + alpha,alpha-Trehalose 6-phosphate [cytosol]

207. L-tryptophan diffusion extracellular to periplasm
   L-tryptophan [extracellular space] ⇌ L-tryptophan [periplasm]

208. L-tryptophan reversible transport via proton symport, periplasmatic
   H+ [periplasm] + L-tryptophan [periplasm] ⇌ H+ [cytosol] + L-tryptophan [cytosol]

209. thiosulfate(2-) diffusion extracellular to periplasm
   thiosulfate(2-) [extracellular space] ⇌ thiosulfate(2-) [periplasm]

210. thiosulfate transport via ABC system, periplasmatic, EC 3.6.3.25
   ATP [cytosol] + H2O [cytosol] + thiosulfate(2-) [periplasm] → ADP [cytosol] + H+ [cytosol] + phosphate [cytosol] + thiosulfate(2-) [cytosol]

211. tetradecanoate (n-C14:0) diffusion extracellular to periplasm
   tetradecanoate (n-C14:0) [extracellular space] ⇌ tetradecanoate (n-C14:0) [periplasm]

212. Tetradecanoate transport via proton symport, periplasmatic
   H+ [periplasm] + tetradecanoate (n-C14:0) [periplasm] → H+ [cytosol] + tetradecanoate (n-C14:0) [cytosol]

213. L-tyrosine diffusion extracellular to periplasm
   L-tyrosine [extracellular space] ⇌ L-tyrosine [periplasm]

214. L-tyrosine reversible transport via proton symport, periplasmatic
   H+ [periplasm] + L-tyrosine [periplasm] ⇌ H+ [cytosol] + L-tyrosine [cytosol]

215. uracil diffusion extracellular to periplasm
   uracil [extracellular space] ⇌ uracil [periplasm]

216. uracil transport in via proton symport, periplasmatic
   H+ [periplasm] + uracil [periplasm] → H+ [cytosol] + uracil [cytosol]

217. L-valine diffusion extracellular to periplasm
   L-valine [extracellular space] ⇌ L-valine [periplasm]

218. L-valine reversible transport via proton symport, periplasmatic
   H+ [periplasm] + L-valine [periplasm] ⇌ H+ [cytosol] + L-valine [cytosol]

219. Xanthine diffusion extracellular to periplasm
   Xanthine [extracellular space] ⇌ Xanthine [periplasm]

220. xanthine transport in via proton symport, periplasmatic
   H+ [periplasm] + Xanthine [periplasm] → H+ [cytosol] + Xanthine [cytosol]

Subsystem: Transport, periplasmatic